Fatty acid biosynthesis in Odoribacter splanchnicus DSM 20712

Class: Lipid metabolism. Proteins placed by automatic annotation (unreviewed entries).

Member: beta-ketoacyl-[acyl-carrier-protein] synthase III (EC 2.3.1.180). Genes: fabH (Odosp_2516, F9ZCI7)
  malonyl-[ACP] + acetyl-CoA + H(+) = 3-oxobutanoyl-[ACP] + CO2 + CoA [RHEA:12080]
Member: 3-oxoacyl-[acyl-carrier-protein] reductase (EC 1.1.1.100). Genes: Odosp_0672 (F9Z7B5)
  a (3R)-hydroxyacyl-[ACP] + NADP(+) = a 3-oxoacyl-[ACP] + NADPH + H(+) [RHEA:17397]
Member: beta-ketoacyl-[acyl-carrier-protein] synthase I (EC 2.3.1.41); beta-ketoacyl-[acyl-carrier-protein] synthase II (EC 2.3.1.179). Genes: Odosp_2974 (F9Z6I5)
  a fatty acyl-[ACP] + malonyl-[ACP] + H(+) = a 3-oxoacyl-[ACP] + holo-[ACP] + CO2 [RHEA:22836]
  (9Z)-hexadecenoyl-[ACP] + malonyl-[ACP] + H(+) = 3-oxo-(11Z)-octadecenoyl-[ACP] + holo-[ACP] + CO2 [RHEA:55040]
Other members. Genes: acpP (Odosp_2973, F9Z6I4)
